Organism: Mobilisporobacter senegalensis. Proteins placed by automatic annotation (unreviewed entries).

Sub-pathway: L-valine from pyruvate
Step 1 of 4: acetolactate synthase (EC 2.2.1.6). Genes: EDD66_11147 (A0A3N1XF36), EDD66_106230 (A0A3N1XR08)
  2 pyruvate + H(+) = (2S)-2-acetolactate + CO2 [RHEA:25249]
Step 2 of 4: ketol-acid reductoisomerase (NADP(+)) (EC 1.1.1.86); ketol-acid reductoisomerase [NAD(P)(+)] (EC 1.1.1.383). Genes: ilvC (EDD66_106229, A0A3N1XN23)
  (2R)-2,3-dihydroxy-3-methylbutanoate + NADP(+) = (2S)-2-acetolactate + NADPH + H(+) [RHEA:22068]
  (2R,3R)-2,3-dihydroxy-3-methylpentanoate + NADP(+) = (S)-2-ethyl-2-hydroxy-3-oxobutanoate + NADPH + H(+) [RHEA:13493]
Step 3 of 4: dihydroxy-acid dehydratase (EC 4.2.1.9). Genes: ilvD (EDD66_11146, A0A3N1XF06)
  (2R,3R)-2,3-dihydroxy-3-methylpentanoate = (S)-3-methyl-2-oxopentanoate + H2O [RHEA:27694]
  (2R)-2,3-dihydroxy-3-methylbutanoate = 3-methyl-2-oxobutanoate + H2O [RHEA:24809]
Step 4 of 4: branched-chain-amino-acid transaminase (EC 2.6.1.42). Genes: EDD66_105192 (A0A3N1XQ05)
  L-leucine + 2-oxoglutarate = 4-methyl-2-oxopentanoate + L-glutamate [RHEA:18321]
  L-valine + 2-oxoglutarate = 3-methyl-2-oxobutanoate + L-glutamate [RHEA:24813]
  L-isoleucine + 2-oxoglutarate = (S)-3-methyl-2-oxopentanoate + L-glutamate [RHEA:24801]

Pathway: L-valine biosynthesis (amino-acid biosynthesis) in Mobilisporobacter senegalensis.
